Phosphatidylglycerol biosynthesis in Klebsiella aerogenes KCTC 2190

Class: Phospholipid metabolism. Proteins placed by automatic annotation (unreviewed entries).

Sub-pathway: phosphatidylglycerol from CDP-diacylglycerol
Step 1 of 2: CDP-diacylglycerol--glycerol-3-phosphate 1-phosphatidyltransferase (EC 2.7.8.5). Genes: pgsA (EAE_23015, A0A0H3FYK7)
  a CDP-1,2-diacyl-sn-glycerol + sn-glycerol 3-phosphate = a 1,2-diacyl-sn-glycero-3-phospho-(1'-sn-glycero-3'-phosphate) + CMP + H(+) [RHEA:12593]
Step 2 of 2: phosphatidylglycerophosphatase (EC 3.1.3.27). Genes: EAE_12560 (A0A0H3FPL2)
  a 1,2-diacyl-sn-glycero-3-phospho-(1'-sn-glycero-3'-phosphate) + H2O = a 1,2-diacyl-sn-glycero-3-phospho-(1'-sn-glycerol) + phosphate [RHEA:33751]
